One subsystem of AGORA 1.03 Melainabacterium MEL.A1, a genome-scale metabolic model of Melainabacterium MEL.A1: 104 reactions and 8 genes.

1. 2-methylpropionyl-ACPmalonyl-[acyl-carrier-protein] C-acyltransferase (decarboxylating)
   2-methylpropionyl-ACP,isobutyryl-ACP + proton + Malonyl-[acyl-carrier protein] -> 4-methyl-3-oxo-pentanoyl-ACP + acyl carrier protein + carbon dioxide  (cytosol)
   Genes: 6666666.50238.peg.1026 and 6666666.50238.peg.1032

2. 4-methyl-3-oxo-pentanoyl-ACPNADP+ oxidoreductase
   4-methyl-3-oxo-pentanoyl-ACP + proton + Nicotinamide adenine dinucleotide phosphate - reduced <-> 4-methyl-3-hydroxy-pentanoyl-ACP + Nicotinamide adenine dinucleotide phosphate  (cytosol)
   Genes: 6666666.50238.peg.794 or 6666666.50238.peg.1028

3. acyl-[acyl-carrier-protein] synthetase  (n-C18:0), EC 6.2.1.20
   acyl carrier protein + ATP + octadecanoate (n-C18:0) -> AMP + Octadecanoyl-ACP (n-C18:0ACP) + Diphosphate  (cytosol)

4. acyl-[acyl-carrier-protein] synthetase  (n-C12:0), EC 6.2.1.
   acyl carrier protein + ATP + laurate -> AMP + Dodecanoyl-ACP (n-C12:0ACP) + Diphosphate  (cytosol)

5. 3-oxoacyl-[acyl-carrier-protein] synthase (n-C14:0), EC 2.3.1.86
   Dodecanoyl-ACP (n-C12:0ACP) + proton + Malonyl-[acyl-carrier protein] -> 3-Oxotetradecanoyl-[acyl-carrier protein] + acyl carrier protein + carbon dioxide  (cytosol)
   Genes: 6666666.50238.peg.1026 and 6666666.50238.peg.1032

6. 3-oxoacyl-[acyl-carrier-protein] reductase (n-C14:0), EC 1.1.1.100, 2.3.1.-, 2.3.1.85
   3-Oxotetradecanoyl-[acyl-carrier protein] + proton + Nicotinamide adenine dinucleotide phosphate - reduced <-> (R)-3-Hydroxytetradecanoyl-[acyl-carrier protein] + Nicotinamide adenine dinucleotide phosphate  (cytosol)
   Genes: 6666666.50238.peg.794 or 6666666.50238.peg.1028

7. 3-methylbutanoyl-ACPmalonyl-[acyl-carrier-protein] C-acyltransferase (decarboxylating)
   3-methylbutanoyl-ACP,isovaleryl-ACP + proton + Malonyl-[acyl-carrier protein] -> 5-methyl-3-oxo-hexanoyl-ACP + acyl carrier protein + carbon dioxide  (cytosol)
   Genes: 6666666.50238.peg.1026 and 6666666.50238.peg.1032

8. 5-methyl-3-oxo-hexanoyl-ACPNADP+ oxidoreductase
   5-methyl-3-oxo-hexanoyl-ACP + proton + Nicotinamide adenine dinucleotide phosphate - reduced <-> 5-methyl-3-hydroxy-hexanoyl-ACP + Nicotinamide adenine dinucleotide phosphate  (cytosol)
   Genes: 6666666.50238.peg.794 or 6666666.50238.peg.1028

9. 5-methyl-3-hydroxy-hexanoyl-ACP hydro-lyase
   5-methyl-3-hydroxy-hexanoyl-ACP -> 5-methyl-trans-hex-2-enoyl-ACP + Water  (cytosol)

10. 5-methyl-trans-hex-2-enoyl-ACPNAD+ oxidoreductase (A-specific)
   5-methyl-trans-hex-2-enoyl-ACP + proton + Nicotinamide adenine dinucleotide - reduced -> 5-methyl-hexanoyl-ACP + Nicotinamide adenine dinucleotide  (cytosol)
   Genes: 6666666.50238.peg.745

11. 5-methyl-hexanoyl-ACPmalonyl-[acyl-carrier-protein] C-acyltransferase (decarboxylating)
   5-methyl-hexanoyl-ACP + proton + Malonyl-[acyl-carrier protein] -> 7-methyl-3-oxo-octanoyl-ACP + acyl carrier protein + carbon dioxide  (cytosol)
   Genes: 6666666.50238.peg.1026 and 6666666.50238.peg.1032

12. 7-methyl-3-oxo-octanoyl-ACPNADP+ oxidoreductase
   7-methyl-3-oxo-octanoyl-ACP + proton + Nicotinamide adenine dinucleotide phosphate - reduced <-> 7-methyl-3-hydroxy-octanoyl-ACP + Nicotinamide adenine dinucleotide phosphate  (cytosol)
   Genes: 6666666.50238.peg.794 or 6666666.50238.peg.1028

13. 7-methyl-3-hydroxy-octanoyl-ACP hydro-lyase
   7-methyl-3-hydroxy-octanoyl-ACP -> 7-methyl-trans-oct-2-enoyl-ACP + Water  (cytosol)

14. 7-methyl-trans-oct-2-enoyl-ACPNAD+ oxidoreductase (A-specific)
   7-methyl-trans-oct-2-enoyl-ACP + proton + Nicotinamide adenine dinucleotide - reduced -> 7-methyl-octanoyl-ACP + Nicotinamide adenine dinucleotide  (cytosol)
   Genes: 6666666.50238.peg.745

15. 7-methyl-octanoyl-ACPmalonyl-[acyl-carrier-protein] C-acyltransferase (decarboxylating)
   7-methyl-octanoyl-ACP + proton + Malonyl-[acyl-carrier protein] -> 9-methyl-3-oxo-decanoyl-ACP + acyl carrier protein + carbon dioxide  (cytosol)
   Genes: 6666666.50238.peg.1026 and 6666666.50238.peg.1032

16. 9-methyl-3-oxo-decanoyl-ACPNADP+ oxidoreductase
   9-methyl-3-oxo-decanoyl-ACP + proton + Nicotinamide adenine dinucleotide phosphate - reduced <-> 9-methyl-3-hydroxy-decanoyl-ACP + Nicotinamide adenine dinucleotide phosphate  (cytosol)
   Genes: 6666666.50238.peg.794 or 6666666.50238.peg.1028

17. 9-methyl-3-hydroxy-decanoyl-ACP hydro-lyase
   9-methyl-3-hydroxy-decanoyl-ACP -> 9-methyl-trans-dec-2-enoyl-ACP + Water  (cytosol)

18. 9-methyl-trans-dec-2-enoyl-ACPNAD+ oxidoreductase (A-specific)
   9-methyl-trans-dec-2-enoyl-ACP + proton + Nicotinamide adenine dinucleotide - reduced -> 9-methyl-decanoyl-ACP + Nicotinamide adenine dinucleotide  (cytosol)
   Genes: 6666666.50238.peg.745

19. 9-methyl-decanoyl-ACPmalonyl-[acyl-carrier-protein] C-acyltransferase (decarboxylating)
   9-methyl-decanoyl-ACP + proton + Malonyl-[acyl-carrier protein] -> 11-methyl-3-oxo-dodecanoyl-ACP + acyl carrier protein + carbon dioxide  (cytosol)
   Genes: 6666666.50238.peg.1026 and 6666666.50238.peg.1032

20. 11-methyl-3-oxo-dodecanoyl-ACPNADP+ oxidoreductase
   11-methyl-3-oxo-dodecanoyl-ACP + proton + Nicotinamide adenine dinucleotide phosphate - reduced <-> 11-methyl-3-hydroxy-dodecanoyl-ACP + Nicotinamide adenine dinucleotide phosphate  (cytosol)
   Genes: 6666666.50238.peg.794 or 6666666.50238.peg.1028

21. 11-methyl-3-hydroxy-dodecanoyl-ACP hydro-lyase
   11-methyl-3-hydroxy-dodecanoyl-ACP -> 11-methyl-trans-dodec-2-enoyl-ACP + Water  (cytosol)

22. 11-methyl-trans-dodec-2-enoyl-ACPNAD+ oxidoreductase (A-specific)
   11-methyl-trans-dodec-2-enoyl-ACP + proton + Nicotinamide adenine dinucleotide - reduced -> 11-methyl-dodecanoyl-ACP + Nicotinamide adenine dinucleotide  (cytosol)
   Genes: 6666666.50238.peg.745

23. 11-methyl-dodecanoyl-ACPmalonyl-[acyl-carrier-protein] C-acyltransferase (decarboxylating)
   11-methyl-dodecanoyl-ACP + proton + Malonyl-[acyl-carrier protein] -> 13-methyl-3-oxo-tetra-decanoyl-ACP + acyl carrier protein + carbon dioxide  (cytosol)
   Genes: 6666666.50238.peg.1026 and 6666666.50238.peg.1032

24. 13-methyl-3-oxo-tetra-decanoyl-ACPNADP+ oxidoreductase
   13-methyl-3-oxo-tetra-decanoyl-ACP + proton + Nicotinamide adenine dinucleotide phosphate - reduced <-> 13-methyl-3-hydroxy-tetra-decanoyl-ACP + Nicotinamide adenine dinucleotide phosphate  (cytosol)
   Genes: 6666666.50238.peg.794 or 6666666.50238.peg.1028

25. 13-methyl-3-hydroxy-tetra-decanoyl-ACP hydro-lyase
   13-methyl-3-hydroxy-tetra-decanoyl-ACP -> 13-methyl-trans-tetra-dec-2-enoyl-ACP + Water  (cytosol)

26. 13-methyl-trans-tetra-dec-2-enoyl-ACPNAD+ oxidoreductase (A-specific)
   13-methyl-trans-tetra-dec-2-enoyl-ACP + proton + Nicotinamide adenine dinucleotide - reduced -> 13-methyl-tetra-decanoyl-ACP + Nicotinamide adenine dinucleotide  (cytosol)
   Genes: 6666666.50238.peg.745

27. 13-methyl-tetra-decanoyl-ACPmalonyl-[acyl-carrier-protein] C-acyltransferase (decarboxylating)
   13-methyl-tetra-decanoyl-ACP + proton + Malonyl-[acyl-carrier protein] -> 15-methyl-3-oxo-hexa-decanoyl-ACP + acyl carrier protein + carbon dioxide  (cytosol)
   Genes: 6666666.50238.peg.1026 and 6666666.50238.peg.1032

28. 15-methyl-3-oxo-hexa-decanoyl-ACPNADP+ oxidoreductase
   15-methyl-3-oxo-hexa-decanoyl-ACP + proton + Nicotinamide adenine dinucleotide phosphate - reduced <-> 15-methyl-3-hydroxy-hexa-decanoyl-ACP + Nicotinamide adenine dinucleotide phosphate  (cytosol)
   Genes: 6666666.50238.peg.794 or 6666666.50238.peg.1028

29. 15-methyl-3-hydroxy-hexa-decanoyl-ACP hydro-lyase
   15-methyl-3-hydroxy-hexa-decanoyl-ACP -> 15-methyl-trans-hexa-dec-2-enoyl-ACP + Water  (cytosol)

30. 15-methyl-trans-hexa-dec-2-enoyl-ACPNAD+ oxidoreductase (A-specific)
   15-methyl-trans-hexa-dec-2-enoyl-ACP + proton + Nicotinamide adenine dinucleotide - reduced -> 15-methyl-hexa-decanoyl-ACP + Nicotinamide adenine dinucleotide  (cytosol)
   Genes: 6666666.50238.peg.745

31. 4-methyl-3-oxo-hexanoyl-ACPmalonyl-[acyl-carrier-protein] C-acyltransferase (decarboxylating)
   2-methylbutanoyl-ACP,2-methylbutyryl-ACP + proton + Malonyl-[acyl-carrier protein] -> 4-methyl-3-oxo-hexanoyl-ACP + acyl carrier protein + carbon dioxide  (cytosol)
   Genes: 6666666.50238.peg.1026 and 6666666.50238.peg.1032

32. 4-methyl-3-oxo-hexanoyl-ACPNADP+ oxidoreductase
   4-methyl-3-oxo-hexanoyl-ACP + proton + Nicotinamide adenine dinucleotide phosphate - reduced <-> 4-methyl-3-hydroxy-hexanoyl-ACP + Nicotinamide adenine dinucleotide phosphate  (cytosol)
   Genes: 6666666.50238.peg.794 or 6666666.50238.peg.1028

33. 4-methyl-3-hydroxy-hexanoyl-ACP hydro-lyase
   4-methyl-3-hydroxy-hexanoyl-ACP -> 4-methyl-trans-hex-2-enoyl-ACP + Water  (cytosol)

34. 4-methyl-trans-hex-2-enoyl-ACPNAD+ oxidoreductase (A-specific)
   4-methyl-trans-hex-2-enoyl-ACP + proton + Nicotinamide adenine dinucleotide - reduced -> 4-methyl-hexanoyl-ACP + Nicotinamide adenine dinucleotide  (cytosol)
   Genes: 6666666.50238.peg.745

35. 4-methyl-hexanoyl-ACPmalonyl-[acyl-carrier-protein] C-acyltransferase (decarboxylating)
   4-methyl-hexanoyl-ACP + proton + Malonyl-[acyl-carrier protein] -> 6-methyl-3-oxo-octanoyl-ACP + acyl carrier protein + carbon dioxide  (cytosol)
   Genes: 6666666.50238.peg.1026 and 6666666.50238.peg.1032

36. 6-methyl-3-oxo-octanoyl-ACPNADP+ oxidoreductase
   6-methyl-3-oxo-octanoyl-ACP + proton + Nicotinamide adenine dinucleotide phosphate - reduced <-> 6-methyl-3-hydroxy-octanoyl-ACP + Nicotinamide adenine dinucleotide phosphate  (cytosol)
   Genes: 6666666.50238.peg.794 or 6666666.50238.peg.1028

37. 6-methyl-3-hydroxy-octanoyl-ACP hydro-lyase
   6-methyl-3-hydroxy-octanoyl-ACP -> 6-methyl-trans-oct-2-enoyl-ACP + Water  (cytosol)

38. 6-methyl-trans-oct-2-enoyl-ACPNAD+ oxidoreductase (A-specific)
   6-methyl-trans-oct-2-enoyl-ACP + proton + Nicotinamide adenine dinucleotide - reduced -> 6-methyl-octanoyl-ACP + Nicotinamide adenine dinucleotide  (cytosol)
   Genes: 6666666.50238.peg.745

39. 6-methyl-octanoyl-ACPmalonyl-[acyl-carrier-protein] C-acyltransferase (decarboxylating)
   6-methyl-octanoyl-ACP + proton + Malonyl-[acyl-carrier protein] -> 8-methyl-3-oxo-decanoyl-ACP + acyl carrier protein + carbon dioxide  (cytosol)
   Genes: 6666666.50238.peg.1026 and 6666666.50238.peg.1032

40. 8-methyl-3-oxo-decanoyl-ACPNADP+ oxidoreductase
   8-methyl-3-oxo-decanoyl-ACP + proton + Nicotinamide adenine dinucleotide phosphate - reduced <-> 8-methyl-3-hydroxy-decanoyl-ACP + Nicotinamide adenine dinucleotide phosphate  (cytosol)
   Genes: 6666666.50238.peg.794 or 6666666.50238.peg.1028

41. 8-methyl-3-hydroxy-decanoyl-ACP hydro-lyase
   8-methyl-3-hydroxy-decanoyl-ACP -> 8-methyl-trans-dec-2-enoyl-ACP + Water  (cytosol)

42. 8-methyl-trans-dec-2-enoyl-ACPNAD+ oxidoreductase (A-specific)
   8-methyl-trans-dec-2-enoyl-ACP + proton + Nicotinamide adenine dinucleotide - reduced -> 8-methyl-decanoyl-ACP + Nicotinamide adenine dinucleotide  (cytosol)
   Genes: 6666666.50238.peg.745

43. 8-methyl-decanoyl-ACPmalonyl-[acyl-carrier-protein] C-acyltransferase (decarboxylating)
   8-methyl-decanoyl-ACP + proton + Malonyl-[acyl-carrier protein] -> 10-methyl-3-oxo-dodecanoyl-ACP + acyl carrier protein + carbon dioxide  (cytosol)
   Genes: 6666666.50238.peg.1026 and 6666666.50238.peg.1032

44. 10-methyl-3-oxo-dodecanoyl-ACPNADP+ oxidoreductase
   10-methyl-3-oxo-dodecanoyl-ACP + proton + Nicotinamide adenine dinucleotide phosphate - reduced <-> 10-methyl-3-hydroxy-dodecanoyl-ACP + Nicotinamide adenine dinucleotide phosphate  (cytosol)
   Genes: 6666666.50238.peg.794 or 6666666.50238.peg.1028

45. 10-methyl-3-hydroxy-dodecanoyl-ACP hydro-lyase
   10-methyl-3-hydroxy-dodecanoyl-ACP -> 10-methyl-trans-dodec-2-enoyl-ACP + Water  (cytosol)

46. 10-methyl-trans-dodec-2-enoyl-ACPNAD+ oxidoreductase (A-specific)
   10-methyl-trans-dodec-2-enoyl-ACP + proton + Nicotinamide adenine dinucleotide - reduced -> 10-methyl-dodecanoyl-ACP + Nicotinamide adenine dinucleotide  (cytosol)
   Genes: 6666666.50238.peg.745

47. 10-methyl-dodecanoyl-ACPmalonyl-[acyl-carrier-protein] C-acyltransferase (decarboxylating)
   10-methyl-dodecanoyl-ACP + proton + Malonyl-[acyl-carrier protein] -> 12-methyl-3-oxo-tetra-decanoyl-ACP + acyl carrier protein + carbon dioxide  (cytosol)
   Genes: 6666666.50238.peg.1026 and 6666666.50238.peg.1032

48. 12-methyl-3-oxo-tetra-decanoyl-ACPNADP+ oxidoreductase
   12-methyl-3-oxo-tetra-decanoyl-ACP + proton + Nicotinamide adenine dinucleotide phosphate - reduced <-> 12-methyl-3-hydroxy-tetra-decanoyl-ACP + Nicotinamide adenine dinucleotide phosphate  (cytosol)
   Genes: 6666666.50238.peg.794 or 6666666.50238.peg.1028

49. 12-methyl-3-hydroxy-tetra-decanoyl-ACP hydro-lyase
   12-methyl-3-hydroxy-tetra-decanoyl-ACP -> 12-methyl-trans-tetra-dec-2-enoyl-ACP + Water  (cytosol)

50. 12-methyl-trans-tetra-dec-2-enoyl-ACPNAD+ oxidoreductase (A-specific)
   12-methyl-trans-tetra-dec-2-enoyl-ACP + proton + Nicotinamide adenine dinucleotide - reduced -> 12-methyl-tetra-decanoyl-ACP + Nicotinamide adenine dinucleotide  (cytosol)
   Genes: 6666666.50238.peg.745

51. 12-methyl-tetra-decanoyl-ACPmalonyl-[acyl-carrier-protein] C-acyltransferase (decarboxylating)
   12-methyl-tetra-decanoyl-ACP + proton + Malonyl-[acyl-carrier protein] -> 14-methyl-3-oxo-hexa-decanoyl-ACP + acyl carrier protein + carbon dioxide  (cytosol)
   Genes: 6666666.50238.peg.1026 and 6666666.50238.peg.1032

52. 14-methyl-3-oxo-hexa-decanoyl-ACPNADP+ oxidoreductase
   14-methyl-3-oxo-hexa-decanoyl-ACP + proton + Nicotinamide adenine dinucleotide phosphate - reduced <-> 14-methyl-3-hydroxy-hexa-decanoyl-ACP + Nicotinamide adenine dinucleotide phosphate  (cytosol)
   Genes: 6666666.50238.peg.794 or 6666666.50238.peg.1028

53. 14-methyl-3-hydroxy-hexa-decanoyl-ACP hydro-lyase
   14-methyl-3-hydroxy-hexa-decanoyl-ACP -> 14-methyl-trans-hexa-dec-2-enoyl-ACP + Water  (cytosol)

54. 14-methyl-trans-hexa-dec-2-enoyl-ACPNAD+ oxidoreductase (A-specific)
   14-methyl-trans-hexa-dec-2-enoyl-ACP + proton + Nicotinamide adenine dinucleotide - reduced -> 14-methyl-hexa-decanoyl-ACP + Nicotinamide adenine dinucleotide  (cytosol)
   Genes: 6666666.50238.peg.745

55. enoyl-[acyl-carrier-protein] reductase (NADH) (n-C10:0), EC 2.3.1.-
   proton + Nicotinamide adenine dinucleotide - reduced + trans-Dec-2-enoyl-[acyl-carrier protein] -> Decanoyl-ACP (n-C10:0ACP) + Nicotinamide adenine dinucleotide  (cytosol)
   Genes: 6666666.50238.peg.745

56. 3-oxoacyl-[acyl-carrier-protein] synthase (n-C12:0), EC 2.3.1.86
   Decanoyl-ACP (n-C10:0ACP) + proton + Malonyl-[acyl-carrier protein] -> 3-Oxododecanoyl-[acyl-carrier protein] + acyl carrier protein + carbon dioxide  (cytosol)
   Genes: 6666666.50238.peg.1026 and 6666666.50238.peg.1032

57. 3-oxoacyl-[acyl-carrier-protein] reductase (n-C12:0), EC 1.1.1.100, 2.3.1.-, 2.3.1.85
   3-Oxododecanoyl-[acyl-carrier protein] + proton + Nicotinamide adenine dinucleotide phosphate - reduced <-> (R)-3-Hydroxydodecanoyl-[acyl-carrier protein] + Nicotinamide adenine dinucleotide phosphate  (cytosol)
   Genes: 6666666.50238.peg.794 or 6666666.50238.peg.1028

58. 10-methyl-trans-undec-2-enoyl-ACPNAD+ oxidoreductase (A-specific)
   10-methyl-trans-undec-2-enoyl-ACP + proton + Nicotinamide adenine dinucleotide - reduced -> 10-methyl-undecanoyl-ACP + Nicotinamide adenine dinucleotide  (cytosol)
   Genes: 6666666.50238.peg.745

59. 10-methyl-undecanoyl-ACPmalonyl-[acyl-carrier-protein] C-acyltransferase (decarboxylating)
   10-methyl-undecanoyl-ACP + proton + Malonyl-[acyl-carrier protein] -> 12-methyl-3-oxo-tridecanoyl-ACP + acyl carrier protein + carbon dioxide  (cytosol)
   Genes: 6666666.50238.peg.1026 and 6666666.50238.peg.1032

60. 12-methyl-3-oxo-tridecanoyl-ACPNADP+ oxidoreductase
   12-methyl-3-oxo-tridecanoyl-ACP + proton + Nicotinamide adenine dinucleotide phosphate - reduced <-> 12-methyl-3-hydroxy-tridecanoyl-ACP + Nicotinamide adenine dinucleotide phosphate  (cytosol)
   Genes: 6666666.50238.peg.794 or 6666666.50238.peg.1028

61. enoyl-[acyl-carrier-protein] reductase (NADH) (n-C12:0), EC 2.3.1.-
   proton + Nicotinamide adenine dinucleotide - reduced + trans-Dodec-2-enoyl-[acyl-carrier protein] -> Dodecanoyl-ACP (n-C12:0ACP) + Nicotinamide adenine dinucleotide  (cytosol)
   Genes: 6666666.50238.peg.745

62. 12-methyl-trans-tridec-2-enoyl-ACPNAD+ oxidoreductase (A-specific)
   12-methyl-trans-tridec-2-enoyl-ACP + proton + Nicotinamide adenine dinucleotide - reduced -> 12-methyl-tridecanoyl-ACP + Nicotinamide adenine dinucleotide  (cytosol)
   Genes: 6666666.50238.peg.745

63. 12-methyl-tridecanoyl-ACPmalonyl-[acyl-carrier-protein] C-acyltransferase (decarboxylating)
   12-methyl-tridecanoyl-ACP + proton + Malonyl-[acyl-carrier protein] -> 14-methyl-3-oxo-pentadecanoyl-ACP + acyl carrier protein + carbon dioxide  (cytosol)
   Genes: 6666666.50238.peg.1026 and 6666666.50238.peg.1032

64. 14-methyl-3-oxo-pentadecanoyl-ACPNADP+ oxidoreductase
   14-methyl-3-oxo-pentadecanoyl-ACP + proton + Nicotinamide adenine dinucleotide phosphate - reduced <-> 14-methyl-3-hydroxy-pentadecanoyl-ACP + Nicotinamide adenine dinucleotide phosphate  (cytosol)
   Genes: 6666666.50238.peg.794 or 6666666.50238.peg.1028

65. enoyl-[acyl-carrier-protein] reductase (NADH) (n-C14:0), EC 2.3.1.-
   proton + Nicotinamide adenine dinucleotide - reduced + trans-Tetradec-2-enoyl-[acyl-carrier protein] -> Myristoyl-ACP (n-C14:0ACP) + Nicotinamide adenine dinucleotide  (cytosol)
   Genes: 6666666.50238.peg.745

66. 3-oxoacyl-[acyl-carrier-protein] synthase (n-C16:0), EC 2.3.1.86
   proton + Malonyl-[acyl-carrier protein] + Myristoyl-ACP (n-C14:0ACP) -> 3-Oxohexadecanoyl-[acyl-carrier protein] + acyl carrier protein + carbon dioxide  (cytosol)
   Genes: 6666666.50238.peg.1026 and 6666666.50238.peg.1032

67. 3-oxoacyl-[acyl-carrier-protein] reductase (n-C16:0), EC 1.1.1.100, 2.3.1.-, 2.3.1.85
   3-Oxohexadecanoyl-[acyl-carrier protein] + proton + Nicotinamide adenine dinucleotide phosphate - reduced <-> R-3-hydroxypalmitoyl-[acyl-carrier protein] + Nicotinamide adenine dinucleotide phosphate  (cytosol)
   Genes: 6666666.50238.peg.794 or 6666666.50238.peg.1028

68. 3-hydroxy-palmetoyl-ACP synthesis
   2 proton + Malonyl-[acyl-carrier protein] + Myristoyl-ACP (n-C14:0ACP) + Nicotinamide adenine dinucleotide phosphate - reduced -> R-3-hydroxypalmitoyl-[acyl-carrier protein] + acyl carrier protein + carbon dioxide + Nicotinamide adenine dinucleotide phosphate  (cytosol)

69. 14-methyl-trans-pentadec-2-enoyl-ACPNAD+ oxidoreductase (A-specific)
   14-methyl-trans-pentadec-2-enoyl-ACP + proton + Nicotinamide adenine dinucleotide - reduced -> 14-methyl-pentadecanoyl-ACP + Nicotinamide adenine dinucleotide  (cytosol)
   Genes: 6666666.50238.peg.745

70. enoyl-[acyl-carrier-protein] reductase (NADH) (n-C16:0), EC 1.3.1.9
   proton + Nicotinamide adenine dinucleotide - reduced + trans-Hexadec-2-enoyl-[acyl-carrier protein] -> Nicotinamide adenine dinucleotide + Palmitoyl-ACP (n-C16:0ACP)  (cytosol)
   Genes: 6666666.50238.peg.745

71. 3-oxoacyl-[acyl-carrier-protein] synthase (n-C18:0), EC 2.3.1.41
   proton + Malonyl-[acyl-carrier protein] + Palmitoyl-ACP (n-C16:0ACP) -> 3-Oxooctadecanoyl-[acyl-carrier protein] + acyl carrier protein + carbon dioxide  (cytosol)
   Genes: 6666666.50238.peg.1026 and 6666666.50238.peg.1032

72. 3-oxoacyl-[acyl-carrier-protein] reductase (n-C18:0), EC 1.1.1.100
   3-Oxooctadecanoyl-[acyl-carrier protein] + proton + Nicotinamide adenine dinucleotide phosphate - reduced <-> (R)-3-Hydroxyoctadecanoyl-[acyl-carrier protein] + Nicotinamide adenine dinucleotide phosphate  (cytosol)
   Genes: 6666666.50238.peg.794 or 6666666.50238.peg.1028

73. enoyl-[acyl-carrier-protein] reductase (NADH) (n-C18:0), EC 1.3.1.9
   proton + Nicotinamide adenine dinucleotide - reduced + trans-octadec-2-enoyl-[acyl-carrier protein] -> Nicotinamide adenine dinucleotide + Octadecanoyl-ACP (n-C18:0ACP)  (cytosol)
   Genes: 6666666.50238.peg.745

74. enoyl-[acyl-carrier-protein] reductase (NADH) (n-C4:0), EC 2.3.1.-
   But-2-enoyl-[acyl-carrier protein] + proton + Nicotinamide adenine dinucleotide - reduced -> Butyryl-ACP (n-C4:0ACP) + Nicotinamide adenine dinucleotide  (cytosol)
   Genes: 6666666.50238.peg.745

75. 3-oxoacyl-[acyl-carrier-protein] synthase (n-C6:0), EC 2.3.1.86
   Butyryl-ACP (n-C4:0ACP) + proton + Malonyl-[acyl-carrier protein] -> 3-Oxohexanoyl-[acyl-carrier protein] + acyl carrier protein + carbon dioxide  (cytosol)
   Genes: 6666666.50238.peg.1026 and 6666666.50238.peg.1032

76. 3-oxoacyl-[acyl-carrier-protein] reductase (n-C6:0), EC 1.1.1.100, 2.3.1.-, 2.3.1.85
   3-Oxohexanoyl-[acyl-carrier protein] + proton + Nicotinamide adenine dinucleotide phosphate - reduced <-> (R)-3-Hydroxyhexanoyl-[acyl-carrier protein] + Nicotinamide adenine dinucleotide phosphate  (cytosol)
   Genes: 6666666.50238.peg.794 or 6666666.50238.peg.1028

77. 4-methyl-trans-pent-2-enoyl-ACPNAD+ oxidoreductase (A-specific)
   4-methyl-trans-pent-2-enoyl-ACP + proton + Nicotinamide adenine dinucleotide - reduced -> 4-methyl-pentanoyl-ACP + Nicotinamide adenine dinucleotide  (cytosol)
   Genes: 6666666.50238.peg.745

78. 4-methyl-pentanoyl-ACPmalonyl-[acyl-carrier-protein] C-acyltransferase (decarboxylating)
   4-methyl-pentanoyl-ACP + proton + Malonyl-[acyl-carrier protein] -> 6-methyl-3-oxo-heptanoyl-ACP + acyl carrier protein + carbon dioxide  (cytosol)
   Genes: 6666666.50238.peg.1026 and 6666666.50238.peg.1032

79. 6-methyl-3-oxo-heptanoyl-ACPNADP+ oxidoreductase
   6-methyl-3-oxo-heptanoyl-ACP + proton + Nicotinamide adenine dinucleotide phosphate - reduced <-> 6-methyl-3-hydroxy-heptanoyl-ACP + Nicotinamide adenine dinucleotide phosphate  (cytosol)
   Genes: 6666666.50238.peg.794 or 6666666.50238.peg.1028

80. enoyl-[acyl-carrier-protein] reductase (NADH) (n-C6:0), EC 2.3.1.-
   proton + Nicotinamide adenine dinucleotide - reduced + trans-Hex-2-enoyl-[acyl-carrier protein] -> Hexanoyl-ACP (n-C6:0ACP) + Nicotinamide adenine dinucleotide  (cytosol)
   Genes: 6666666.50238.peg.745

81. 3-oxoacyl-[acyl-carrier-protein] synthase (n-C8:0), EC 2.3.1.86
   proton + Hexanoyl-ACP (n-C6:0ACP) + Malonyl-[acyl-carrier protein] -> 3-Oxooctanoyl-[acyl-carrier protein] + acyl carrier protein + carbon dioxide  (cytosol)
   Genes: 6666666.50238.peg.1026 and 6666666.50238.peg.1032

82. 3-oxoacyl-[acyl-carrier-protein] reductase (n-C8:0), EC 1.1.1.100, 2.3.1.-, 2.3.1.85
   3-Oxooctanoyl-[acyl-carrier protein] + proton + Nicotinamide adenine dinucleotide phosphate - reduced <-> (R)-3-Hydroxyoctanoyl-[acyl-carrier protein] + Nicotinamide adenine dinucleotide phosphate  (cytosol)
   Genes: 6666666.50238.peg.794 or 6666666.50238.peg.1028

83. 6-methyl-trans-hept-2-enoyl-ACPNAD+ oxidoreductase (A-specific)
   6-methyl-trans-hept-2-enoyl-ACP + proton + Nicotinamide adenine dinucleotide - reduced -> 6-methyl-heptanoyl-ACP + Nicotinamide adenine dinucleotide  (cytosol)
   Genes: 6666666.50238.peg.745

84. 6-methyl-heptanoyl-ACPmalonyl-[acyl-carrier-protein] C-acyltransferase (decarboxylating)
   6-methyl-heptanoyl-ACP + proton + Malonyl-[acyl-carrier protein] -> 8-methyl-3-oxo-nonanoyl-ACP + acyl carrier protein + carbon dioxide  (cytosol)
   Genes: 6666666.50238.peg.1026 and 6666666.50238.peg.1032

85. 8-methyl-3-oxo-nonanoyl-ACPNADP+ oxidoreductase
   8-methyl-3-oxo-nonanoyl-ACP + proton + Nicotinamide adenine dinucleotide phosphate - reduced <-> 8-methyl-3-hydroxy-nonanoyl-ACP + Nicotinamide adenine dinucleotide phosphate  (cytosol)
   Genes: 6666666.50238.peg.794 or 6666666.50238.peg.1028

86. enoyl-[acyl-carrier-protein] reductase (NADH) (n-C8:0), EC 2.3.1.-
   proton + Nicotinamide adenine dinucleotide - reduced + trans-Oct-2-enoyl-[acyl-carrier protein] -> Nicotinamide adenine dinucleotide + Octanoyl-ACP (n-C8:0ACP)  (cytosol)
   Genes: 6666666.50238.peg.745

87. 3-oxoacyl-[acyl-carrier-protein] synthase (n-C10:0), EC 2.3.1.86
   proton + Malonyl-[acyl-carrier protein] + Octanoyl-ACP (n-C8:0ACP) -> 3-Oxodecanoyl-[acyl-carrier protein] + acyl carrier protein + carbon dioxide  (cytosol)
   Genes: 6666666.50238.peg.1026 and 6666666.50238.peg.1032

88. 3-oxoacyl-[acyl-carrier-protein] reductase (n-C10:0), EC 1.1.1.100, 2.3.1.-, 2.3.1.85
   3-Oxodecanoyl-[acyl-carrier protein] + proton + Nicotinamide adenine dinucleotide phosphate - reduced <-> (R)-3-Hydroxydecanoyl-[acyl-carrier protein] + Nicotinamide adenine dinucleotide phosphate  (cytosol)
   Genes: 6666666.50238.peg.794 or 6666666.50238.peg.1028

89. 8-methyl-trans-non-2-enoyl-ACPNAD+ oxidoreductase (A-specific)
   8-methyl-trans-non-2-enoyl-ACP + proton + Nicotinamide adenine dinucleotide - reduced -> 8-methyl-nonanoyl-ACP + Nicotinamide adenine dinucleotide  (cytosol)
   Genes: 6666666.50238.peg.745

90. 8-methyl-nonanoyl-ACPmalonyl-[acyl-carrier-protein] C-acyltransferase (decarboxylating)
   8-methyl-nonanoyl-ACP + proton + Malonyl-[acyl-carrier protein] -> 10-methyl-3-oxo-undecanoyl-ACP + acyl carrier protein + carbon dioxide  (cytosol)
   Genes: 6666666.50238.peg.1026 and 6666666.50238.peg.1032

91. 10-methyl-3-oxo-undecanoyl-ACPNADP+ oxidoreductase
   10-methyl-3-oxo-undecanoyl-ACP + proton + Nicotinamide adenine dinucleotide phosphate - reduced <-> 10-methyl-3-hydroxy-undecanoyl-ACP + Nicotinamide adenine dinucleotide phosphate  (cytosol)
   Genes: 6666666.50238.peg.794 or 6666666.50238.peg.1028

92. fatty-acid--CoA ligase (tetradecanoate)
   ATP + Coenzyme A + tetradecanoate (n-C14:0) <-> AMP + Diphosphate + Tetradecanoyl-CoA (n-C14:0CoA)  (cytosol)
   Genes: 6666666.50238.peg.1191 or 6666666.50238.peg.1190 or 6666666.50238.peg.1342

93. fatty-acid--CoA ligase (hexadecanoate), EC 6.2.1.3
   ATP + Coenzyme A + Hexadecanoate (n-C16:0) <-> AMP + Palmitoyl-CoA (n-C16:0CoA) + Diphosphate  (cytosol)
   Genes: 6666666.50238.peg.1191 or 6666666.50238.peg.1190 or 6666666.50238.peg.1342

94. Fatty-Acid- Coenzyme A Ligase (Hexadecenoate)
   ATP + Coenzyme A + Hexadecenoate (n-C16:1) <-> AMP + Hexadecenoyl-CoA (n-C16:1CoA) + Diphosphate  (cytosol)
   Genes: 6666666.50238.peg.1191 or 6666666.50238.peg.1190 or 6666666.50238.peg.1342

95. fatty-acid--CoA ligase (octadecanoate), EC 6.2.1.3
   ATP + Coenzyme A + octadecanoate (n-C18:0) <-> AMP + Diphosphate + Stearoyl-CoA (n-C18:0CoA)  (cytosol)
   Genes: 6666666.50238.peg.1191 or 6666666.50238.peg.1190 or 6666666.50238.peg.1342

96. fatty-acid--CoA ligase (octadecenoate)
   ATP + Coenzyme A + octadecenoate (n-C18:1) <-> AMP + Octadecenoyl-CoA (n-C18:1CoA) + Diphosphate  (cytosol)
   Genes: 6666666.50238.peg.1191 or 6666666.50238.peg.1190 or 6666666.50238.peg.1342

97. fatty-acid--CoA ligase (ANTEISO15)
   ATP + Coenzyme A + Fatty acid (Anteiso-C15:0) <-> fa4coa,Anteiso-C15:0 CoA Anteisopentadecanoyl-CoA + AMP + Diphosphate  (cytosol)
   Genes: 6666666.50238.peg.1191 or 6666666.50238.peg.1190 or 6666666.50238.peg.1342

98. fatty-acid--CoA ligase (ANTEISO17)
   ATP + Coenzyme A + Fatty acid (Anteiso-C17:0) <-> fa12coa,Anteiso-C17:0 CoA Anteisoheptadecanoyl-CoA + AMP + Diphosphate  (cytosol)
   Genes: 6666666.50238.peg.1191 or 6666666.50238.peg.1190 or 6666666.50238.peg.1342

99. fatty-acid--CoA ligase (ISO14)
   ATP + Coenzyme A + Fatty acid (Iso-C14:0) <-> AMP + fa1coa,Iso-C14:0 CoA Isotetradecanoyl-CoA + Diphosphate  (cytosol)
   Genes: 6666666.50238.peg.1191 or 6666666.50238.peg.1190 or 6666666.50238.peg.1342

100. fatty-acid--CoA ligase (ISO15)
   ATP + Coenzyme A + Fatty acid (Iso-C15:0) <-> AMP + fa3coa,Iso-C15:0 CoA Isopentadecanoyl-CoA + Diphosphate  (cytosol)
   Genes: 6666666.50238.peg.1191 or 6666666.50238.peg.1190 or 6666666.50238.peg.1342

101. fatty-acid--CoA ligase (ISO16)
   ATP + Coenzyme A + Fatty acid (iso-C16:0) <-> AMP + fa6coa,Iso-C16:0 CoA Isohexadecanoyl-CoA + Diphosphate  (cytosol)
   Genes: 6666666.50238.peg.1191 or 6666666.50238.peg.1190 or 6666666.50238.peg.1342

102. fatty-acid--CoA ligase (ISO17)
   ATP + Coenzyme A + Fatty acid (Iso-C17:0) <-> AMP + fa11coa, Iso-C17:0 CoA Isoheptadecanoyl-CoA + Diphosphate  (cytosol)
   Genes: 6666666.50238.peg.1191 or 6666666.50238.peg.1190 or 6666666.50238.peg.1342

103. beta-ketoacyl-ACP synthase, EC 2.3.1.-, 2.3.1.179, 2.3.1.180
   Acetyl-ACP + proton + Malonyl-[acyl-carrier protein] -> acyl carrier protein + Acetoacetyl-ACP + carbon dioxide  (cytosol)
   Genes: 6666666.50238.peg.1026 and 6666666.50238.peg.1032

104. 3-oxoacyl-[acyl-carrier-protein] reductase (n-C4:0), EC 1.1.1.100
   Acetoacetyl-ACP + proton + Nicotinamide adenine dinucleotide phosphate - reduced <-> (3R)-3-Hydroxyacyl-[acyl-carrier protein] + Nicotinamide adenine dinucleotide phosphate  (cytosol)
   Genes: 6666666.50238.peg.794 or 6666666.50238.peg.1028

Subsystem: Fatty acid synthesis